# RNA homeostasis > mRNA degradation > mRNA decapping-dependent degradation > mRNA decapping machinery

Organism: Solanum tuberosum
Source: MapMan bin assignment (Mercator4 v7, UniTato)

RNA homeostasis > mRNA degradation > mRNA decapping-dependent degradation > mRNA decapping machinery > regulatory LSM1-LSM7 complex (9):
Soltu.DM.09G022310 Soltu.DM.11G008910 Soltu.DM.09G028550 Soltu.DM.03G037020 Soltu.DM.01G039450 Soltu.DM.10G029640 Soltu.DM.12G026220 Soltu.DM.06G034850 Soltu.DM.09G003460

RNA homeostasis > mRNA degradation > mRNA decapping-dependent degradation > mRNA decapping machinery > regulatory component *(DCP1) (3):
- Soltu.DM.06G029600
- Soltu.DM.09G002690
- Soltu.DM.01G006540

RNA homeostasis > mRNA degradation > mRNA decapping-dependent degradation > mRNA decapping machinery > hydrolase component *(DCP2) (1):
- Soltu.DM.05G026810

RNA homeostasis > mRNA degradation > mRNA decapping-dependent degradation > mRNA decapping machinery > regulatory component *(DCP5) (1):
- Soltu.DM.05G002430

RNA homeostasis > mRNA degradation > mRNA decapping-dependent degradation > mRNA decapping machinery > regulatory component *(VCS) (2):
- Soltu.DM.07G027800
- Soltu.DM.10G001070

RNA homeostasis > mRNA degradation > mRNA decapping-dependent degradation > mRNA decapping machinery > regulatory component *(SPI) (1):
- Soltu.DM.09G020390

RNA homeostasis > mRNA degradation > mRNA decapping-dependent degradation > mRNA decapping machinery > scaffold protein *(PAT1) (5):
- Soltu.DM.05G016440
- Soltu.DM.07G014260
- Soltu.DM.12G020750
- Soltu.DM.12G024000
- Sotub12g013830

Identifier: 16.1.2.1
Parent bin: RNA homeostasis > mRNA degradation > mRNA decapping-dependent degradation
Child terms with annotated genes: RNA homeostasis > mRNA degradation > mRNA decapping-dependent degradation > mRNA decapping machinery > regulatory LSM1-LSM7 complex (9); RNA homeostasis > mRNA degradation > mRNA decapping-dependent degradation > mRNA decapping machinery > regulatory component *(DCP1) (3); RNA homeostasis > mRNA degradation > mRNA decapping-dependent degradation > mRNA decapping machinery > hydrolase component *(DCP2) (1); RNA homeostasis > mRNA degradation > mRNA decapping-dependent degradation > mRNA decapping machinery > regulatory component *(DCP5) (1); RNA homeostasis > mRNA degradation > mRNA decapping-dependent degradation > mRNA decapping machinery > regulatory component *(VCS) (2); RNA homeostasis > mRNA degradation > mRNA decapping-dependent degradation > mRNA decapping machinery > regulatory component *(SPI) (1); RNA homeostasis > mRNA degradation > mRNA decapping-dependent degradation > mRNA decapping machinery > scaffold protein *(PAT1) (5)
